Pathway: Stilbenoid, diarylheptanoid and gingerol biosynthesis - Pyrus communis (pear)
KEGG pathway pcox00945
Organism: Pyrus communis (pear) (Eukaryotes > Plants > Eudicots > Rose family)
The steps and any description are KEGG's general ones. This genome's genes are matched to them by orthology.
Only part of this genome's gene assignments is listed here.
Class: Metabolism > Biosynthesis of other secondary metabolites

Reactions
* p-Coumaroyl-CoA => 4-Coumaroylshikimate. p-Coumaroyl-CoA + Shikimate <=> CoA + 4-Coumaroylshikimate (R02416, EC 2.3.1.133). Catalysed by shikimate O-hydroxycinnamoyltransferase: 137709566, GLC (137723486), 137723664, 137736465, 137738139, 137738389, 137740396, 137749539.
* 5-O-Caffeoylshikimic acid => Caffeoyl-CoA. 5-O-Caffeoylshikimic acid + CoA <=> Caffeoyl-CoA + Shikimate (R07433, EC 2.3.1.133). Catalysed by shikimate O-hydroxycinnamoyltransferase: 137709566, GLC, 137723664, 137736465, 137738139, 137738389, 137740396, 137749539.
* Caffeoyl-CoA => Feruloyl-CoA. S-Adenosyl-L-methionine + Caffeoyl-CoA <=> S-Adenosyl-L-homocysteine + Feruloyl-CoA (R01942, EC 2.1.1.104). Catalysed by caffeoyl-CoA O-methyltransferase: 137725628.
* p-Coumaroyl-CoA => p-Coumaroyl quinic acid. p-Coumaroyl-CoA + Quinate <=> CoA + p-Coumaroyl quinic acid (R07432, EC 2.3.1.133). Catalysed by shikimate O-hydroxycinnamoyltransferase: 137709566, GLC, 137723664, 137736465, 137738139, 137738389, 137740396, 137749539.
* Chlorogenate => Caffeoyl-CoA. Caffeoyl-CoA + Quinate <=> CoA + Chlorogenate (R01945, EC 2.3.1.133). Catalysed by shikimate O-hydroxycinnamoyltransferase: 137709566, GLC, 137723664, 137736465, 137738139, 137738389, 137740396, 137749539.
